Organism: Geosporobacter subterraneus DSM 17957. Proteins placed by automatic annotation (unreviewed entries).

Sub-pathway: UDP-N-acetyl-alpha-D-glucosamine from N-acetyl-alpha-D-glucosamine 1-phosphate
Step 1 of 1: UDP-N-acetylglucosamine diphosphorylase (EC 2.7.7.23); glucosamine-1-phosphate N-acetyltransferase (EC 2.3.1.157). Genes: glmU (SAMN02745975_00999, A0A1M6FGT9)
  N-acetyl-alpha-D-glucosamine 1-phosphate + UTP + H(+) = UDP-N-acetyl-alpha-D-glucosamine + diphosphate [RHEA:13509]
  alpha-D-glucosamine 1-phosphate + acetyl-CoA = N-acetyl-alpha-D-glucosamine 1-phosphate + CoA + H(+) [RHEA:13725]

Pathway: UDP-N-acetyl-alpha-D-glucosamine biosynthesis (nucleotide-sugar biosynthesis) in Geosporobacter subterraneus DSM 17957.
